Organism: Sorghum bicolor
Source: PlantRegMap
Method: promoter motif matches that lie in conserved elements or pass the FunTFBS conservation filter

Targets with a functional binding site (FunTFBS) (8):
Sobic.001G418000, Sobic.001G535400, Sobic.002G064000, Sobic.002G265800, Sobic.003G342600, Sobic.004G322000, Sobic.005G122800, Sobic.009G023200

Targets with a motif in a conserved element (53):
Sobic.001G095900, Sobic.001G097000, Sobic.001G120200, Sobic.001G128500, Sobic.001G146100, Sobic.001G207301, Sobic.001G241100, Sobic.001G297500, Sobic.001G351200, Sobic.001G382100, Sobic.001G389200, Sobic.001G389500, Sobic.001G422366, Sobic.001G498400, Sobic.001G522000, Sobic.002G244400, Sobic.002G301100, Sobic.002G401533, Sobic.003G126800, Sobic.003G234000, Sobic.003G272001, Sobic.003G290200, Sobic.003G309200, Sobic.003G316500, Sobic.003G402600,
Sobic.004G027600, Sobic.004G226600, Sobic.004G250600, Sobic.004G307800, Sobic.004G346700, Sobic.004G354200, Sobic.005G051600, Sobic.005G086000, Sobic.005G116900, Sobic.005G130600, Sobic.006G075000, Sobic.006G092700, Sobic.006G119800, Sobic.006G141800, Sobic.006G173900, Sobic.006G179600, Sobic.006G233200, Sobic.007G047300, Sobic.007G118200, Sobic.008G020350, Sobic.009G002000, Sobic.009G130600, Sobic.009G168800, Sobic.009G225100, Sobic.009G231400,
Sobic.009G231500, Sobic.010G053100, Sobic.010G072300

Regulon: Sobic.007G018100 targets
